Pathway: Glutathione metabolism - Thermoflexus hugenholtzii
KEGG pathway thug00480
Organism: Thermoflexus hugenholtzii (Prokaryotes > Bacteria > Chloroflexota > Thermoflexus)
The steps and any description are KEGG's general ones. This genome's genes are matched to them by orthology.
Only part of this genome's gene assignments is listed here.
Class: Metabolism > Metabolism of other amino acids

Reactions:
- Cys-Gly => Glycine + L-Cysteine. Cys-Gly + H2O <=> L-Cysteine + Glycine (R00899, EC 3.4.11.1). Catalysed by leucyl aminopeptidase: KNN16_10055.
- R-S-Cysteinylglycine => S-Substituted L-cysteine + Glycine. R-S-Cysteinylglycine + H2O <=> S-Substituted L-cysteine + Glycine (R04951, EC 3.4.11.1). Catalysed by leucyl aminopeptidase: KNN16_10055.
- NADP+ => NADPH. Isocitrate + NADP+ <=> 2-Oxoglutarate + CO2 + NADPH + H+ (R00267, EC 1.1.1.42). Catalysed by isocitrate dehydrogenase: icd (KNN16_04185).
- NADP+ => NADPH. 6-Phospho-D-gluconate + NADP+ <=> D-Ribulose 5-phosphate + CO2 + NADPH + H+ (R01528, EC 1.1.1.44). Catalysed by 6-phosphogluconate dehydrogenase: gndA (KNN16_03905).
- NADP+ => NADPH. beta-D-Glucose 6-phosphate + NADP+ <=> D-Glucono-1,5-lactone 6-phosphate + NADPH + H+ (R02736, EC 1.1.1.363, 1.1.1.49). Catalysed by glucose-6-phosphate 1-dehydrogenase: zwf (KNN16_04445).
- Putrescine => Spermidine. S-Adenosylmethioninamine + Putrescine <=> 5'-Methylthioadenosine + Spermidine (R01920, EC 2.5.1.16). Catalysed by spermidine synthase: speE (KNN16_08125).
- Cadaverine => Aminopropylcadaverine. S-Adenosylmethioninamine + Cadaverine <=> 5'-Methylthioadenosine + Aminopropylcadaverine (R08359, EC 2.5.1.16). Catalysed by spermidine synthase: speE.
